Organism: Ostreococcus lucimarinus
Source: MapMan bin assignment (Mercator4 X4, Ensembl Plants 39)

Methylthioadenosine nucleosidase (1):
OSTLU_26221

Methylthioribose kinase (1):
- OSTLU_3520 (hypothetical protein)

Methylthioribose-1-phosphate isomerase (1):
OSTLU_35743

MapMan bin: Amino acid metabolism > biosynthesis > aspartate family > aspartate-derived amino acids > methionine > salvage pathway
Identifier: 4.1.2.2.6.4
Parent bin: Amino acid metabolism > biosynthesis > aspartate family > aspartate-derived amino acids > methionine
Child terms with annotated genes: Amino acid metabolism > biosynthesis > aspartate family > aspartate-derived amino acids > methionine > salvage pathway > methylthioadenosine nucleosidase (1); Amino acid metabolism > biosynthesis > aspartate family > aspartate-derived amino acids > methionine > salvage pathway > methylthioribose kinase (1); Amino acid metabolism > biosynthesis > aspartate family > aspartate-derived amino acids > methionine > salvage pathway > methylthioribose-1-phosphate isomerase (1)
